Organism: Boechera stricta
Source: PlantRegMap
Method: promoter motif matches that lie in conserved elements or pass the FunTFBS conservation filter

Targets with a functional binding site (FunTFBS) (10):
Bostr.26326s0065, Bostr.19046s0044, Bostr.7200s0100, Bostr.11793s0064, Bostr.15697s0461, Bostr.17584s0018, Bostr.19424s0503, Bostr.13175s0091, Bostr.6864s0190, Bostr.2128s0015

Targets with a motif in a conserved element (142):
Bostr.3359s0083, Bostr.2902s0044, Bostr.25219s0168, Bostr.18473s0193, Bostr.23794s0569, Bostr.30275s0222, Bostr.25993s0381, Bostr.19424s1024, Bostr.21132s0011, Bostr.0556s0361, Bostr.0568s0108, Bostr.30275s0180, Bostr.12659s0001, Bostr.4825s0020, Bostr.30275s0162, Bostr.2902s0073, Bostr.3288s0165, Bostr.26833s0037, Bostr.22252s0257, Bostr.6251s0165, Bostr.25219s0295, Bostr.29223s0145, Bostr.7305s0020, Bostr.26959s0065, Bostr.26959s0094,
Bostr.7128s0281, Bostr.18473s0184, Bostr.3148s0157, Bostr.0556s0310, Bostr.13671s0304, Bostr.11568s0050, Bostr.15654s0055, Bostr.12659s0138, Bostr.7867s1298, Bostr.23794s0069, Bostr.7867s0843, Bostr.13158s0303, Bostr.29827s0108, Bostr.26833s0667, Bostr.23794s0288, Bostr.0124s0036, Bostr.29827s0200, Bostr.13671s0376, Bostr.25542s0148, Bostr.15697s0168, Bostr.7867s0612, Bostr.27991s0082, Bostr.20055s0086, Bostr.27895s0115, Bostr.7128s0412,
Bostr.8819s0182, Bostr.13671s0425, Bostr.0697s0022, Bostr.25993s0530, Bostr.2983s0134, Bostr.18351s0276, Bostr.15774s0334, Bostr.13671s0326, Bostr.13158s0096, Bostr.7128s0355, Bostr.18473s0167, Bostr.15697s0022, Bostr.20055s0063, Bostr.7128s0673, Bostr.24513s0176, Bostr.15697s0057, Bostr.13129s0062, Bostr.26959s0081, Bostr.25993s0432, Bostr.12659s0060, Bostr.25993s0495, Bostr.26675s0433, Bostr.30275s0144, Bostr.13158s0095, Bostr.25993s0215,
Bostr.28625s0038, Bostr.7128s0242, Bostr.18473s0168, Bostr.23794s0068, Bostr.12659s0163, Bostr.5022s0149, Bostr.7867s1011, Bostr.10089s0019, Bostr.13671s0303, Bostr.10689s0115, Bostr.20129s0107, Bostr.7867s0199, Bostr.13404s0049, Bostr.26833s0251, Bostr.22157s0061, Bostr.0556s0165, Bostr.0556s0375, Bostr.25993s0269, Bostr.7128s0160, Bostr.2983s0003, Bostr.22157s0178, Bostr.2902s0178, Bostr.18473s0390, Bostr.19424s0432, Bostr.2983s0112,
Bostr.18351s0122, Bostr.25993s0207, Bostr.29223s0190, Bostr.0597s0078, Bostr.15697s0395, Bostr.25219s0149, Bostr.26527s0288, Bostr.29827s0109, Bostr.15697s0112, Bostr.25219s0315, Bostr.22252s0357, Bostr.2902s0278, Bostr.30275s0461, Bostr.20129s0343, Bostr.10040s0298, Bostr.26675s0362, Bostr.15654s0008, Bostr.25542s0149, Bostr.22252s0128, Bostr.7867s0008, Bostr.26959s0348, Bostr.6864s0164, Bostr.7867s1512, Bostr.7867s0252, Bostr.28625s0171,
Bostr.25219s0169, Bostr.19424s0894, Bostr.25570s0024, Bostr.28625s0292, Bostr.18473s0228, Bostr.25993s0102, Bostr.7128s0200, Bostr.26833s0700, Bostr.19046s0082, Bostr.0697s0118, Bostr.13175s0070, Bostr.28625s0293, Bostr.26959s0110, Bostr.26675s0225, Bostr.19424s0121, Bostr.27991s0149, Bostr.7128s0356

Regulon: Bostr.10273s0160 targets
